Organism: Ceratophyllum demersum
Source: MapMan bin assignment (PLAZA 5.0)

Electron donor complex (6):
CDE04G2679, CDE05G0161, CDE05G2905, CDE02G3181, CDE05G2069, CDE05G1904

Scaffold protein (2):
CDE02G2967, CDE09G0216

MapMan bin: Coenzyme metabolism > iron-sulfur cluster assembly machinery > cytosolic CIA system > assembly phase
Identifier: 7.11.3.1
Parent bin: Coenzyme metabolism > iron-sulfur cluster assembly machinery > cytosolic CIA system
Child terms with annotated genes: Coenzyme metabolism > iron-sulfur cluster assembly machinery > cytosolic CIA system > assembly phase > electron donor complex (6); Coenzyme metabolism > iron-sulfur cluster assembly machinery > cytosolic CIA system > assembly phase > scaffold protein (NBP35) (2)
